# Kaladp0043s0142 targets

Organism: Kalanchoe laxiflora
Source: PlantRegMap
Method: promoter scan with the factor's binding motif, no further support

Genes with the motif in their promoter (442):
Kaladp0001s0025, Kaladp0001s0075, Kaladp0001s0123, Kaladp0001s0199, Kaladp0001s0200, Kaladp0001s0270, Kaladp0001s0281, Kaladp0001s0304, Kaladp0002s0050, Kaladp0003s0085, Kaladp0003s0150, Kaladp0003s0157, Kaladp0004s0037, Kaladp0005s0073, Kaladp0006s0090, Kaladp0008s0146, Kaladp0008s0197, Kaladp0008s0379, Kaladp0008s0400, Kaladp0008s0406, Kaladp0008s0518, Kaladp0008s0619, Kaladp0008s0710, Kaladp0008s0759, Kaladp0009s0028,
Kaladp0009s0041, Kaladp0009s0069, Kaladp0009s0070, Kaladp0010s0165, Kaladp0011s0002, Kaladp0011s0034, Kaladp0011s0052, Kaladp0011s0222, Kaladp0011s0240, Kaladp0011s0247, Kaladp0011s0328, Kaladp0011s0505, Kaladp0011s0542, Kaladp0011s0603, Kaladp0011s0670, Kaladp0011s0675, Kaladp0011s0679, Kaladp0011s0691, Kaladp0011s0875, Kaladp0011s0983, Kaladp0011s0984, Kaladp0011s1033, Kaladp0011s1343, Kaladp0012s0001, Kaladp0012s0041,
Kaladp0013s0027, Kaladp0015s0070, Kaladp0015s0207, Kaladp0016s0016, Kaladp0016s0038, Kaladp0016s0149, Kaladp0016s0292, Kaladp0017s0017, Kaladp0018s0044, Kaladp0018s0102, Kaladp0018s0177, Kaladp0018s0200, Kaladp0018s0299, Kaladp0019s0094, Kaladp0019s0129, Kaladp0020s0066, Kaladp0020s0073, Kaladp0020s0117, Kaladp0020s0141, Kaladp0020s0229, Kaladp0022s0014, Kaladp0022s0025, Kaladp0022s0098, Kaladp0022s0111, Kaladp0022s0130,
Kaladp0022s0186, Kaladp0022s0202, Kaladp0022s0245, Kaladp0024s0009, Kaladp0024s0061, Kaladp0024s0146, Kaladp0024s0232, Kaladp0024s0330, Kaladp0024s0403, Kaladp0024s0475, Kaladp0024s0554, Kaladp0024s0603, Kaladp0024s0639, Kaladp0024s0660, Kaladp0024s0891, Kaladp0024s0942, Kaladp0024s0949, Kaladp0024s0985, Kaladp0025s0007, Kaladp0025s0035, Kaladp0026s0045, Kaladp0026s0058, Kaladp0029s0165, Kaladp0030s0015, Kaladp0030s0068,
Kaladp0030s0092, Kaladp0031s0090, Kaladp0032s0019, Kaladp0032s0117, Kaladp0032s0265, Kaladp0032s0319, Kaladp0032s0322, Kaladp0032s0323, Kaladp0032s0334, Kaladp0032s0359, Kaladp0033s0162, Kaladp0033s0188, Kaladp0033s0340, Kaladp0034s0081, Kaladp0034s0093, Kaladp0034s0142, Kaladp0034s0184, Kaladp0034s0199, Kaladp0036s0010, Kaladp0036s0029, Kaladp0036s0047, Kaladp0036s0091, Kaladp0036s0092, Kaladp0036s0105, Kaladp0036s0163,
Kaladp0036s0199, Kaladp0036s0273, Kaladp0037s0059, Kaladp0037s0108, Kaladp0037s0157, Kaladp0037s0177, Kaladp0037s0206, Kaladp0037s0309, Kaladp0037s0393, Kaladp0037s0454, Kaladp0038s0024, Kaladp0038s0026, Kaladp0039s0035, Kaladp0039s0056, Kaladp0039s0173, Kaladp0039s0178, Kaladp0039s0248, Kaladp0039s0417, Kaladp0039s0503, Kaladp0039s0724, Kaladp0040s0091, Kaladp0040s0096, Kaladp0040s0198, Kaladp0040s0201, Kaladp0040s0229,
Kaladp0040s0318, Kaladp0040s0367, Kaladp0040s0380, Kaladp0040s0425, Kaladp0040s0446, Kaladp0040s0523, Kaladp0040s0589, Kaladp0040s0625, Kaladp0040s0644, Kaladp0040s0662, Kaladp0040s0663, Kaladp0040s0721, Kaladp0042s0046, Kaladp0042s0134, Kaladp0042s0167, Kaladp0042s0203, Kaladp0042s0263, Kaladp0042s0329, Kaladp0043s0079, Kaladp0043s0088, Kaladp0043s0102, Kaladp0043s0120, Kaladp0043s0139, Kaladp0043s0214, Kaladp0043s0294,
Kaladp0044s0011, Kaladp0044s0021, Kaladp0044s0102, Kaladp0045s0256, Kaladp0045s0285, Kaladp0045s0305, Kaladp0045s0508, Kaladp0046s0032, Kaladp0046s0109, Kaladp0046s0125, Kaladp0046s0244, Kaladp0046s0336, Kaladp0047s0017, Kaladp0047s0040, Kaladp0047s0080, Kaladp0047s0081, Kaladp0047s0186, Kaladp0048s0023, Kaladp0048s0138, Kaladp0048s0170, Kaladp0048s0488, Kaladp0048s0489, Kaladp0048s0513, Kaladp0048s0652, Kaladp0048s0725,
Kaladp0048s0726, Kaladp0048s0817, Kaladp0048s0843, Kaladp0048s0967, Kaladp0048s0976, Kaladp0049s0038, Kaladp0050s0048, Kaladp0050s0166, Kaladp0050s0179, Kaladp0050s0243, Kaladp0050s0245, Kaladp0050s0277, Kaladp0051s0042, Kaladp0051s0070, Kaladp0051s0097, Kaladp0053s0096, Kaladp0053s0162, Kaladp0053s0289, Kaladp0053s0578, Kaladp0054s0022, Kaladp0054s0074, Kaladp0055s0089, Kaladp0055s0109, Kaladp0055s0188, Kaladp0055s0266,
Kaladp0055s0320, Kaladp0055s0375, Kaladp0056s0003, Kaladp0056s0027, Kaladp0056s0076, Kaladp0056s0147, Kaladp0057s0040, Kaladp0057s0150, Kaladp0058s0010, Kaladp0058s0048, Kaladp0058s0057, Kaladp0058s0075, Kaladp0058s0123, Kaladp0058s0203, Kaladp0058s0355, Kaladp0058s0369, Kaladp0058s0449, Kaladp0058s0517, Kaladp0058s0540, Kaladp0058s0587, Kaladp0058s0659, Kaladp0059s0036, Kaladp0059s0109, Kaladp0059s0138, Kaladp0059s0202,
Kaladp0059s0219, Kaladp0059s0242, Kaladp0060s0070, Kaladp0060s0100, Kaladp0060s0106, Kaladp0060s0121, Kaladp0060s0154, Kaladp0060s0275, Kaladp0060s0315, Kaladp0060s0360, Kaladp0061s0011, Kaladp0061s0032, Kaladp0061s0089, Kaladp0062s0002, Kaladp0062s0046, Kaladp0062s0074, Kaladp0062s0118, Kaladp0062s0225, Kaladp0063s0034, Kaladp0064s0087, Kaladp0066s0059, Kaladp0066s0099, Kaladp0067s0006, Kaladp0067s0022, Kaladp0067s0124,
Kaladp0067s0201, Kaladp0067s0260, Kaladp0067s0302, Kaladp0068s0005, Kaladp0068s0042, Kaladp0068s0062, Kaladp0068s0087, Kaladp0068s0088, Kaladp0068s0328, Kaladp0068s0356, Kaladp0069s0029, Kaladp0069s0101, Kaladp0069s0108, Kaladp0070s0070, Kaladp0070s0071, Kaladp0071s0028, Kaladp0071s0034, Kaladp0071s0113, Kaladp0071s0138, Kaladp0071s0157, Kaladp0071s0269, Kaladp0071s0331, Kaladp0073s0007, Kaladp0073s0066, Kaladp0073s0111,
Kaladp0073s0126, Kaladp0074s0007, Kaladp0074s0018, Kaladp0074s0024, Kaladp0074s0076, Kaladp0076s0133, Kaladp0076s0292, Kaladp0076s0312, Kaladp0076s0313, Kaladp0076s0348, Kaladp0078s0012, Kaladp0079s0030, Kaladp0079s0041, Kaladp0079s0080, Kaladp0079s0105, Kaladp0079s0113, Kaladp0079s0143, Kaladp0080s0006, Kaladp0080s0015, Kaladp0080s0059, Kaladp0081s0016, Kaladp0081s0040, Kaladp0081s0103, Kaladp0081s0221, Kaladp0081s0387,
Kaladp0082s0008, Kaladp0082s0051, Kaladp0083s0042, Kaladp0084s0081, Kaladp0085s0008, Kaladp0085s0067, Kaladp0085s0093, Kaladp0085s0115, Kaladp0085s0148, Kaladp0086s0015, Kaladp0087s0022, Kaladp0087s0084, Kaladp0087s0204, Kaladp0088s0102, Kaladp0089s0031, Kaladp0089s0047, Kaladp0089s0112, Kaladp0090s0021, Kaladp0090s0052, Kaladp0091s0030, Kaladp0091s0043, Kaladp0091s0078, Kaladp0091s0143, Kaladp0092s0078, Kaladp0092s0087,
Kaladp0092s0174, Kaladp0093s0002, Kaladp0093s0063, Kaladp0093s0168, Kaladp0094s0010, Kaladp0094s0013, Kaladp0094s0071, Kaladp0094s0129, Kaladp0095s0072, Kaladp0095s0169, Kaladp0095s0236, Kaladp0095s0327, Kaladp0095s0648, Kaladp0095s0658, Kaladp0095s0796, Kaladp0095s0800, Kaladp0095s0835, Kaladp0095s0849, Kaladp0096s0125, Kaladp0098s0171, Kaladp0098s0213, Kaladp0098s0214, Kaladp0098s0215, Kaladp0099s0047, Kaladp0099s0093,
Kaladp0099s0145, Kaladp0100s0112, Kaladp0101s0061, Kaladp0101s0237, Kaladp0101s0283, Kaladp0101s0289, Kaladp0101s0293, Kaladp0102s0001, Kaladp0102s0032, Kaladp0102s0125, Kaladp0103s0037, Kaladp0152s0014, Kaladp0192s0027, Kaladp0255s0006, Kaladp0262s0008, Kaladp0266s0004, Kaladp0278s0022, Kaladp0278s0045, Kaladp0348s0005, Kaladp0351s0022, Kaladp0351s0028, Kaladp0424s0008, Kaladp0427s0028, Kaladp0427s0029, Kaladp0427s0039,
Kaladp0496s0011, Kaladp0515s0083, Kaladp0515s0164, Kaladp0539s0002, Kaladp0550s0005, Kaladp0550s0059, Kaladp0550s0074, Kaladp0550s0075, Kaladp0574s0002, Kaladp0605s0003, Kaladp0607s0034, Kaladp0666s0026, Kaladp0671s0027, Kaladp0674s0006, Kaladp0674s0035, Kaladp0674s0067, Kaladp0674s0121, Kaladp0747s0001, Kaladp0748s0008, Kaladp0748s0027, Kaladp0773s0008, Kaladp0808s0058, Kaladp0809s0098, Kaladp0824s0035, Kaladp0864s0004,
Kaladp0867s0031, Kaladp0868s0017, Kaladp0951s0010, Kaladp0972s0014, Kaladp0996s0007, Kaladp1048s0001, Kaladp1141s0008, Kaladp1142s0003, Kaladp1156s0006, Kaladp1156s0007, Kaladp1192s0009, Kaladp1207s0002, Kaladp1221s0011, Kaladp1222s0054, Kaladp1222s0059, Kaladp1319s0021, Kaladp1324s0023
